Seita.9G123000 targets (part 2 of 3)
Setaria italica, PlantRegMap

Method: promoter scan with the factor's binding motif, no further support

Genes with the motif in their promoter, continued:
Seita.3G339000, Seita.3G339500, Seita.3G339800, Seita.3G339900, Seita.3G340000, Seita.3G340100, Seita.3G340900, Seita.3G341700, Seita.3G341800, Seita.3G342200, Seita.3G342900, Seita.3G343500, Seita.3G344000, Seita.3G344200, Seita.3G344400, Seita.3G345200, Seita.3G345500, Seita.3G346000, Seita.3G346100, Seita.3G346400, Seita.3G346600, Seita.3G346700, Seita.3G347200, Seita.3G347400, Seita.3G347600,
Seita.3G348200, Seita.3G348400, Seita.3G348700, Seita.3G348900, Seita.3G349000, Seita.3G350100, Seita.3G350200, Seita.3G350600, Seita.3G351400, Seita.3G352100, Seita.3G352300, Seita.3G352800, Seita.3G352900, Seita.3G354000, Seita.3G354500, Seita.3G354800, Seita.3G355800, Seita.3G355900, Seita.3G356100, Seita.3G356200, Seita.3G357100, Seita.3G357200, Seita.3G358300, Seita.3G358500, Seita.3G358800,
Seita.3G359800, Seita.3G361200, Seita.3G361700, Seita.3G362100, Seita.3G362700, Seita.3G363900, Seita.3G365700, Seita.3G366100, Seita.3G367100, Seita.3G367600, Seita.3G367700, Seita.3G369000, Seita.3G370200, Seita.3G370300, Seita.3G370800, Seita.3G371600, Seita.3G371800, Seita.3G372300, Seita.3G373900, Seita.3G374200, Seita.3G374300, Seita.3G375600, Seita.3G375800, Seita.3G376100, Seita.3G376700,
Seita.3G377000, Seita.3G377300, Seita.3G377800, Seita.3G378600, Seita.3G378700, Seita.3G378900, Seita.3G379200, Seita.3G379900, Seita.3G380700, Seita.3G380900, Seita.3G381500, Seita.3G382300, Seita.3G382800, Seita.3G382900, Seita.3G383300, Seita.3G383700, Seita.3G384400, Seita.3G385100, Seita.3G385200, Seita.3G386000, Seita.3G386300, Seita.3G387300, Seita.3G387500, Seita.3G387800, Seita.3G387900,
Seita.3G388400, Seita.3G389400, Seita.3G389500, Seita.3G391000, Seita.3G391400, Seita.3G391600, Seita.3G392900, Seita.3G393400, Seita.3G393500, Seita.3G393700, Seita.3G395300, Seita.3G395400, Seita.3G396000, Seita.3G396400, Seita.3G396800, Seita.3G397000, Seita.3G397100, Seita.3G397300, Seita.3G397800, Seita.3G398000, Seita.3G400000, Seita.3G400400, Seita.3G400500, Seita.3G400800, Seita.3G401200,
Seita.3G401800, Seita.3G401900, Seita.3G402400, Seita.3G402600, Seita.3G403000, Seita.3G403500, Seita.3G403600, Seita.3G403800, Seita.3G404000, Seita.3G405000, Seita.3G405200, Seita.3G406600, Seita.3G407000, Seita.3G407100, Seita.3G407600, Seita.3G407700, Seita.3G408100, Seita.3G408300, Seita.3G408400, Seita.3G408800, Seita.3G408900, Seita.3G409000, Seita.3G409100, Seita.4G000600, Seita.4G001800,
Seita.4G002800, Seita.4G002900, Seita.4G003000, Seita.4G003200, Seita.4G003300, Seita.4G003500, Seita.4G005100, Seita.4G005300, Seita.4G006000, Seita.4G006200, Seita.4G006400, Seita.4G006800, Seita.4G008000, Seita.4G008700, Seita.4G008800, Seita.4G009500, Seita.4G009600, Seita.4G010300, Seita.4G010400, Seita.4G011000, Seita.4G011300, Seita.4G011400, Seita.4G011600, Seita.4G012800, Seita.4G013200,
Seita.4G013400, Seita.4G013600, Seita.4G014300, Seita.4G014500, Seita.4G015000, Seita.4G017000, Seita.4G017100, Seita.4G018000, Seita.4G018800, Seita.4G018900, Seita.4G020400, Seita.4G020500, Seita.4G020600, Seita.4G021400, Seita.4G022500, Seita.4G022800, Seita.4G023200, Seita.4G023400, Seita.4G023800, Seita.4G024700, Seita.4G025000, Seita.4G025100, Seita.4G025400, Seita.4G025700, Seita.4G026300,
Seita.4G026600, Seita.4G027300, Seita.4G028900, Seita.4G029500, Seita.4G029600, Seita.4G029700, Seita.4G029900, Seita.4G031300, Seita.4G031400, Seita.4G031900, Seita.4G032900, Seita.4G033000, Seita.4G034300, Seita.4G034600, Seita.4G035400, Seita.4G035600, Seita.4G036300, Seita.4G037900, Seita.4G038100, Seita.4G038300, Seita.4G038600, Seita.4G039300, Seita.4G041200, Seita.4G041500, Seita.4G041600,
Seita.4G042300, Seita.4G042400, Seita.4G042600, Seita.4G042900, Seita.4G043000, Seita.4G043800, Seita.4G045100, Seita.4G045900, Seita.4G046200, Seita.4G046300, Seita.4G046500, Seita.4G048200, Seita.4G048600, Seita.4G049400, Seita.4G051300, Seita.4G051700, Seita.4G052000, Seita.4G052400, Seita.4G052500, Seita.4G053000, Seita.4G053100, Seita.4G053800, Seita.4G054000, Seita.4G054300, Seita.4G055000,
Seita.4G055100, Seita.4G055200, Seita.4G055300, Seita.4G055400, Seita.4G055600, Seita.4G055900, Seita.4G056300, Seita.4G056800, Seita.4G057700, Seita.4G058600, Seita.4G059800, Seita.4G060000, Seita.4G060700, Seita.4G061100, Seita.4G062500, Seita.4G062800, Seita.4G065000, Seita.4G065700, Seita.4G065800, Seita.4G065900, Seita.4G066100, Seita.4G067900, Seita.4G068300, Seita.4G068600, Seita.4G068700,
Seita.4G068900, Seita.4G069100, Seita.4G069900, Seita.4G071100, Seita.4G072100, Seita.4G072400, Seita.4G073100, Seita.4G073600, Seita.4G074400, Seita.4G074600, Seita.4G075200, Seita.4G075300, Seita.4G076800, Seita.4G077700, Seita.4G077900, Seita.4G078400, Seita.4G080100, Seita.4G081000, Seita.4G081100, Seita.4G081400, Seita.4G081500, Seita.4G083400, Seita.4G084200, Seita.4G084600, Seita.4G086000,
Seita.4G087700, Seita.4G088200, Seita.4G088700, Seita.4G089400, Seita.4G090100, Seita.4G091700, Seita.4G092000, Seita.4G092900, Seita.4G093100, Seita.4G093200, Seita.4G093800, Seita.4G094700, Seita.4G094900, Seita.4G095900, Seita.4G097100, Seita.4G097300, Seita.4G097500, Seita.4G097700, Seita.4G097800, Seita.4G099400, Seita.4G101600, Seita.4G101900, Seita.4G102100, Seita.4G102800, Seita.4G103200,
Seita.4G103300, Seita.4G104100, Seita.4G104500, Seita.4G104800, Seita.4G105300, Seita.4G105400, Seita.4G107400, Seita.4G107800, Seita.4G108700, Seita.4G109000, Seita.4G109600, Seita.4G111100, Seita.4G111200, Seita.4G113200, Seita.4G115600, Seita.4G115700, Seita.4G117200, Seita.4G117500, Seita.4G117600, Seita.4G118700, Seita.4G119000, Seita.4G119200, Seita.4G119400, Seita.4G119500, Seita.4G121400,
Seita.4G121600, Seita.4G122300, Seita.4G123100, Seita.4G125400, Seita.4G125700, Seita.4G125800, Seita.4G126100, Seita.4G126200, Seita.4G126900, Seita.4G127400, Seita.4G127700, Seita.4G128900, Seita.4G129100, Seita.4G129200, Seita.4G129300, Seita.4G129500, Seita.4G129600, Seita.4G130200, Seita.4G130300, Seita.4G131200, Seita.4G131500, Seita.4G131700, Seita.4G133700, Seita.4G133900, Seita.4G134400,
Seita.4G135100, Seita.4G135300, Seita.4G135600, Seita.4G135700, Seita.4G136600, Seita.4G136700, Seita.4G138400, Seita.4G140200, Seita.4G140500, Seita.4G141000, Seita.4G141700, Seita.4G142300, Seita.4G142600, Seita.4G143300, Seita.4G144200, Seita.4G145200, Seita.4G145400, Seita.4G145800, Seita.4G146100, Seita.4G147100, Seita.4G147200, Seita.4G147600, Seita.4G148200, Seita.4G148800, Seita.4G150400,
Seita.4G151300, Seita.4G151700, Seita.4G155700, Seita.4G157000, Seita.4G158000, Seita.4G158100, Seita.4G158500, Seita.4G159100, Seita.4G159800, Seita.4G161200, Seita.4G162900, Seita.4G164300, Seita.4G167600, Seita.4G167900, Seita.4G168600, Seita.4G168700, Seita.4G169500, Seita.4G169900, Seita.4G170000, Seita.4G172200, Seita.4G175400, Seita.4G175600, Seita.4G175700, Seita.4G176600, Seita.4G176900,
Seita.4G177100, Seita.4G177200, Seita.4G177900, Seita.4G178800, Seita.4G179000, Seita.4G179100, Seita.4G180300, Seita.4G180800, Seita.4G181000, Seita.4G181400, Seita.4G181700, Seita.4G183000, Seita.4G183100, Seita.4G184100, Seita.4G184200, Seita.4G185800, Seita.4G186400, Seita.4G186700, Seita.4G187500, Seita.4G188200, Seita.4G188800, Seita.4G189600, Seita.4G189800, Seita.4G190000, Seita.4G190900,
Seita.4G191100, Seita.4G191200, Seita.4G191400, Seita.4G192000, Seita.4G193000, Seita.4G193100, Seita.4G193400, Seita.4G193700, Seita.4G193900, Seita.4G194100, Seita.4G194800, Seita.4G195200, Seita.4G195400, Seita.4G195700, Seita.4G197000, Seita.4G197200, Seita.4G197600, Seita.4G199000, Seita.4G199800, Seita.4G201000, Seita.4G201700, Seita.4G202000, Seita.4G202900, Seita.4G203300, Seita.4G203500,
Seita.4G204100, Seita.4G204700, Seita.4G204800, Seita.4G204900, Seita.4G205500, Seita.4G206200, Seita.4G207000, Seita.4G207100, Seita.4G208800, Seita.4G208900, Seita.4G209300, Seita.4G209400, Seita.4G209500, Seita.4G210800, Seita.4G211200, Seita.4G212000, Seita.4G212200, Seita.4G212700, Seita.4G212800, Seita.4G213400, Seita.4G216800, Seita.4G216900, Seita.4G217100, Seita.4G218800, Seita.4G219600,
Seita.4G219700, Seita.4G220600, Seita.4G221000, Seita.4G221700, Seita.4G221800, Seita.4G222100, Seita.4G222600, Seita.4G222800, Seita.4G222900, Seita.4G224200, Seita.4G224700, Seita.4G226100, Seita.4G226200, Seita.4G226300, Seita.4G226900, Seita.4G227700, Seita.4G228800, Seita.4G229400, Seita.4G230200, Seita.4G233200, Seita.4G233600, Seita.4G234100, Seita.4G234700, Seita.4G234800, Seita.4G234900,
Seita.4G235800, Seita.4G236600, Seita.4G236800, Seita.4G237200, Seita.4G237600, Seita.4G237700, Seita.4G238900, Seita.4G239800, Seita.4G239900, Seita.4G240200, Seita.4G240300, Seita.4G241500, Seita.4G241800, Seita.4G242000, Seita.4G242200, Seita.4G242300, Seita.4G242500, Seita.4G242700, Seita.4G243000, Seita.4G243100, Seita.4G243900, Seita.4G244800, Seita.4G245000, Seita.4G245100, Seita.4G246700,
Seita.4G247100, Seita.4G247900, Seita.4G249500, Seita.4G250800, Seita.4G251400, Seita.4G252000, Seita.4G252700, Seita.4G252800, Seita.4G253200, Seita.4G255300, Seita.4G256500, Seita.4G257100, Seita.4G257300, Seita.4G259000, Seita.4G260900, Seita.4G261200, Seita.4G262000, Seita.4G262700, Seita.4G262800, Seita.4G263200, Seita.4G263600, Seita.4G263700, Seita.4G264700, Seita.4G265300, Seita.4G266300,
Seita.4G268300, Seita.4G269100, Seita.4G269800, Seita.4G270000, Seita.4G270700, Seita.4G270800, Seita.4G271500, Seita.4G271700, Seita.4G271900, Seita.4G272400, Seita.4G272600, Seita.4G272700, Seita.4G274200, Seita.4G274300, Seita.4G275900, Seita.4G276300, Seita.4G276900, Seita.4G277200, Seita.4G277700, Seita.4G278100, Seita.4G278200, Seita.4G278300, Seita.4G278700, Seita.4G279200, Seita.4G280500,
Seita.4G281400, Seita.4G281900, Seita.4G282300, Seita.4G282900, Seita.4G283300, Seita.4G285700, Seita.4G285800, Seita.4G286300, Seita.4G286600, Seita.4G286800, Seita.4G287500, Seita.4G287700, Seita.4G287900, Seita.4G288100, Seita.4G288200, Seita.4G288600, Seita.4G288900, Seita.4G289200, Seita.4G289300, Seita.4G289400, Seita.4G289700, Seita.4G289800, Seita.4G290000, Seita.4G290100, Seita.4G290400,
Seita.4G290500, Seita.4G290600, Seita.4G290700, Seita.4G291300, Seita.4G292000, Seita.4G292400, Seita.4G292500, Seita.5G000100, Seita.5G000800, Seita.5G000900, Seita.5G001000, Seita.5G001200, Seita.5G001400, Seita.5G001500, Seita.5G001600, Seita.5G002500, Seita.5G003200, Seita.5G003300, Seita.5G003900, Seita.5G004000, Seita.5G004400, Seita.5G005300, Seita.5G006000, Seita.5G006700, Seita.5G006800,
Seita.5G007000, Seita.5G007100, Seita.5G007400, Seita.5G007600, Seita.5G007700, Seita.5G007900, Seita.5G008500, Seita.5G009500, Seita.5G010600, Seita.5G011800, Seita.5G012600, Seita.5G012700, Seita.5G012900, Seita.5G013300, Seita.5G014100, Seita.5G014800, Seita.5G014900, Seita.5G015300, Seita.5G015700, Seita.5G017500, Seita.5G017700, Seita.5G018300, Seita.5G018900, Seita.5G019400, Seita.5G019500,
Seita.5G019600, Seita.5G020400, Seita.5G020700, Seita.5G021700, Seita.5G022400, Seita.5G023100, Seita.5G023200, Seita.5G023400, Seita.5G023500, Seita.5G023800, Seita.5G024000, Seita.5G024800, Seita.5G025300, Seita.5G026300, Seita.5G026500, Seita.5G026700, Seita.5G027300, Seita.5G028100, Seita.5G028500, Seita.5G029600, Seita.5G030300, Seita.5G031400, Seita.5G032200, Seita.5G032300, Seita.5G033100,
Seita.5G033600, Seita.5G033700, Seita.5G036000, Seita.5G037100, Seita.5G037700, Seita.5G038300, Seita.5G039700, Seita.5G039900, Seita.5G040100, Seita.5G040300, Seita.5G040500, Seita.5G040600, Seita.5G041000, Seita.5G041100, Seita.5G041700, Seita.5G041800, Seita.5G042200, Seita.5G042900, Seita.5G043000, Seita.5G043900, Seita.5G044000, Seita.5G045500, Seita.5G045700, Seita.5G046300, Seita.5G047000,
Seita.5G047100, Seita.5G047600, Seita.5G048100, Seita.5G048900, Seita.5G049000, Seita.5G049300, Seita.5G049600, Seita.5G050900, Seita.5G051600, Seita.5G051800, Seita.5G052000, Seita.5G052500, Seita.5G052700, Seita.5G053300, Seita.5G054000, Seita.5G054700, Seita.5G055200, Seita.5G056100, Seita.5G056600, Seita.5G057000, Seita.5G057300, Seita.5G057400, Seita.5G058800, Seita.5G059100, Seita.5G059300,
Seita.5G059400, Seita.5G060300, Seita.5G062300, Seita.5G064900, Seita.5G065000, Seita.5G065100, Seita.5G065800, Seita.5G065900, Seita.5G066000, Seita.5G066600, Seita.5G066700, Seita.5G067500, Seita.5G068300, Seita.5G068500, Seita.5G068600, Seita.5G068900, Seita.5G069000, Seita.5G069600, Seita.5G070200, Seita.5G071000, Seita.5G071600, Seita.5G072400, Seita.5G073000, Seita.5G073300, Seita.5G073500,
Seita.5G073600, Seita.5G073700, Seita.5G074000, Seita.5G074200, Seita.5G074300, Seita.5G075900, Seita.5G077200, Seita.5G077800, Seita.5G078300, Seita.5G079400, Seita.5G079600, Seita.5G079700, Seita.5G080400, Seita.5G080900, Seita.5G081200, Seita.5G082400, Seita.5G084300, Seita.5G084800, Seita.5G084900, Seita.5G085500, Seita.5G085600, Seita.5G086200, Seita.5G086900, Seita.5G087000, Seita.5G087600,
Seita.5G088100, Seita.5G088200, Seita.5G088400, Seita.5G088500, Seita.5G088700, Seita.5G088900, Seita.5G089000, Seita.5G089800, Seita.5G089900, Seita.5G090700, Seita.5G091100, Seita.5G091800, Seita.5G092600, Seita.5G092800, Seita.5G092900, Seita.5G093400, Seita.5G093900, Seita.5G094200, Seita.5G094900, Seita.5G095200, Seita.5G096000, Seita.5G096200, Seita.5G096800, Seita.5G098000, Seita.5G098100,
Seita.5G098600, Seita.5G099800, Seita.5G100700, Seita.5G102000, Seita.5G102300, Seita.5G102500, Seita.5G103200, Seita.5G103400, Seita.5G103500, Seita.5G104000, Seita.5G104500, Seita.5G104800, Seita.5G105200, Seita.5G105300, Seita.5G105600, Seita.5G105800, Seita.5G105900, Seita.5G106100, Seita.5G106200, Seita.5G106700, Seita.5G107500, Seita.5G108100, Seita.5G108900, Seita.5G110300, Seita.5G111100,
Seita.5G111700, Seita.5G111800, Seita.5G112500, Seita.5G112600, Seita.5G112900, Seita.5G113000, Seita.5G113300, Seita.5G114900, Seita.5G116900, Seita.5G117200, Seita.5G117300, Seita.5G118400, Seita.5G118500, Seita.5G118700, Seita.5G119300, Seita.5G119600, Seita.5G120300, Seita.5G120700, Seita.5G121600, Seita.5G121700, Seita.5G122100, Seita.5G122800, Seita.5G123100, Seita.5G125500, Seita.5G125600,
Seita.5G127200, Seita.5G127400, Seita.5G127900, Seita.5G128100, Seita.5G128900, Seita.5G129900, Seita.5G130400, Seita.5G132700, Seita.5G133300, Seita.5G133500, Seita.5G134800, Seita.5G134900, Seita.5G135100, Seita.5G136500, Seita.5G137400, Seita.5G138100, Seita.5G138300, Seita.5G138600, Seita.5G138800, Seita.5G138900, Seita.5G139300, Seita.5G140200, Seita.5G142300, Seita.5G142600, Seita.5G143000,
Seita.5G144400, Seita.5G144600, Seita.5G145000, Seita.5G145300, Seita.5G146500, Seita.5G148000, Seita.5G148400, Seita.5G149400, Seita.5G149500, Seita.5G150600, Seita.5G151100, Seita.5G151300, Seita.5G151900, Seita.5G152200, Seita.5G152500, Seita.5G152600, Seita.5G153200, Seita.5G153400, Seita.5G154000, Seita.5G154200, Seita.5G154400, Seita.5G154800, Seita.5G155800, Seita.5G156000, Seita.5G156100,
Seita.5G156200, Seita.5G156300, Seita.5G156400, Seita.5G156700, Seita.5G156800, Seita.5G157000, Seita.5G157300, Seita.5G158000, Seita.5G158800, Seita.5G158900, Seita.5G159000, Seita.5G159400, Seita.5G162300, Seita.5G162800, Seita.5G163000, Seita.5G164200, Seita.5G164600, Seita.5G164900, Seita.5G165000, Seita.5G166000, Seita.5G167100, Seita.5G168400, Seita.5G168600, Seita.5G168800, Seita.5G169200,
Seita.5G169800, Seita.5G172200, Seita.5G176100, Seita.5G177500, Seita.5G178000, Seita.5G178300, Seita.5G180300, Seita.5G181700, Seita.5G181800, Seita.5G183400, Seita.5G183500, Seita.5G183600, Seita.5G183900, Seita.5G184600, Seita.5G184900, Seita.5G185000, Seita.5G185100, Seita.5G185300, Seita.5G185900, Seita.5G186400, Seita.5G186500, Seita.5G186600, Seita.5G187100, Seita.5G187300, Seita.5G187400,
Seita.5G188100, Seita.5G188500, Seita.5G189300, Seita.5G189400, Seita.5G189500, Seita.5G190500, Seita.5G191200, Seita.5G191600, Seita.5G191700, Seita.5G191900, Seita.5G192800, Seita.5G192900, Seita.5G193300, Seita.5G193400, Seita.5G193600, Seita.5G193900, Seita.5G194100, Seita.5G194300, Seita.5G194400, Seita.5G195200, Seita.5G195500, Seita.5G197000, Seita.5G197300, Seita.5G198500, Seita.5G198600,
Seita.5G199000, Seita.5G199400, Seita.5G199500, Seita.5G202400, Seita.5G202500, Seita.5G203700, Seita.5G204400, Seita.5G204900, Seita.5G206000, Seita.5G206500, Seita.5G206900, Seita.5G207200, Seita.5G207700, Seita.5G208400, Seita.5G208500, Seita.5G209300, Seita.5G209900, Seita.5G210200, Seita.5G210700, Seita.5G211100, Seita.5G212000, Seita.5G212100, Seita.5G213200, Seita.5G213600, Seita.5G215500,
Seita.5G216700, Seita.5G217100, Seita.5G217400, Seita.5G219300, Seita.5G219500, Seita.5G221000, Seita.5G221600, Seita.5G222200, Seita.5G222700, Seita.5G222900, Seita.5G223000, Seita.5G223800, Seita.5G223900, Seita.5G224100, Seita.5G225400, Seita.5G226400, Seita.5G226500, Seita.5G226700, Seita.5G227300, Seita.5G228600, Seita.5G229800, Seita.5G230400, Seita.5G230600, Seita.5G231000, Seita.5G231300,
Seita.5G231400, Seita.5G232700, Seita.5G232900, Seita.5G233200, Seita.5G234400, Seita.5G234800, Seita.5G235700, Seita.5G236700, Seita.5G237200, Seita.5G237800, Seita.5G238800, Seita.5G239800, Seita.5G240100, Seita.5G240200, Seita.5G240400, Seita.5G240500, Seita.5G241200, Seita.5G242400, Seita.5G242900, Seita.5G243700, Seita.5G244300, Seita.5G244800, Seita.5G245200, Seita.5G245300, Seita.5G245500,
Seita.5G245900, Seita.5G246100, Seita.5G246900, Seita.5G247400, Seita.5G247500, Seita.5G247600, Seita.5G248300, Seita.5G249100, Seita.5G249200, Seita.5G250000, Seita.5G250200, Seita.5G253100, Seita.5G253800, Seita.5G254300, Seita.5G254400, Seita.5G254700, Seita.5G254900, Seita.5G255900, Seita.5G256100, Seita.5G256600, Seita.5G258400, Seita.5G258800, Seita.5G259400, Seita.5G259900, Seita.5G260400,
Seita.5G260800, Seita.5G261700, Seita.5G262400, Seita.5G262700, Seita.5G263500, Seita.5G263800, Seita.5G264800, Seita.5G266300, Seita.5G266500, Seita.5G267200, Seita.5G268400, Seita.5G268600, Seita.5G268900, Seita.5G269600, Seita.5G270200, Seita.5G270300, Seita.5G270500, Seita.5G270900, Seita.5G271800, Seita.5G272100, Seita.5G272200, Seita.5G273200, Seita.5G273800, Seita.5G274000, Seita.5G274200,
Seita.5G275500, Seita.5G275600, Seita.5G277300, Seita.5G278100, Seita.5G279700, Seita.5G280400, Seita.5G282700, Seita.5G282800, Seita.5G282900, Seita.5G283600, Seita.5G283700, Seita.5G284000, Seita.5G284600, Seita.5G284900, Seita.5G285000, Seita.5G285100, Seita.5G285500, Seita.5G286100, Seita.5G286200, Seita.5G286600, Seita.5G286800, Seita.5G288100, Seita.5G288600, Seita.5G288800, Seita.5G289400,
Seita.5G291400, Seita.5G291600, Seita.5G292700, Seita.5G293600, Seita.5G298400, Seita.5G299100, Seita.5G299200, Seita.5G299800, Seita.5G300700, Seita.5G301100, Seita.5G302600, Seita.5G303200, Seita.5G303400, Seita.5G303700, Seita.5G304100, Seita.5G304300, Seita.5G305700, Seita.5G307500, Seita.5G307600, Seita.5G308800, Seita.5G310000, Seita.5G310600, Seita.5G311100, Seita.5G311200, Seita.5G311900,
Seita.5G312500, Seita.5G314000, Seita.5G314900, Seita.5G315200, Seita.5G315300, Seita.5G315600, Seita.5G316900, Seita.5G317500, Seita.5G318100, Seita.5G318200, Seita.5G319400, Seita.5G319500, Seita.5G319600, Seita.5G321600, Seita.5G322000, Seita.5G322200, Seita.5G328000, Seita.5G328100, Seita.5G328400, Seita.5G329500, Seita.5G329600, Seita.5G329800, Seita.5G332000, Seita.5G332100, Seita.5G333300,
Seita.5G335600, Seita.5G338700, Seita.5G338800, Seita.5G339000, Seita.5G339200, Seita.5G341300, Seita.5G341400, Seita.5G343500, Seita.5G344100, Seita.5G344300, Seita.5G344600, Seita.5G345600, Seita.5G347000, Seita.5G347100, Seita.5G347500, Seita.5G347600, Seita.5G347700, Seita.5G348200, Seita.5G348700, Seita.5G350400, Seita.5G350600, Seita.5G351500, Seita.5G353900, Seita.5G355200, Seita.5G356400,
Seita.5G358300, Seita.5G358600, Seita.5G359000, Seita.5G359500, Seita.5G359600, Seita.5G360700, Seita.5G360900, Seita.5G361000, Seita.5G362700, Seita.5G363100, Seita.5G363200, Seita.5G363500, Seita.5G363900, Seita.5G364000, Seita.5G364300, Seita.5G364400, Seita.5G366400, Seita.5G368400, Seita.5G369400, Seita.5G369600, Seita.5G370000, Seita.5G371600, Seita.5G372200, Seita.5G375300, Seita.5G375400,
Seita.5G376100, Seita.5G376600, Seita.5G377300, Seita.5G377800, Seita.5G378300, Seita.5G378400, Seita.5G378900, Seita.5G379500, Seita.5G382400, Seita.5G382900, Seita.5G383500, Seita.5G384000, Seita.5G384100, Seita.5G385200, Seita.5G386700, Seita.5G389500, Seita.5G390800, Seita.5G390900, Seita.5G391200, Seita.5G391500, Seita.5G392300, Seita.5G393300, Seita.5G394300, Seita.5G394600, Seita.5G394700,
Seita.5G394800, Seita.5G396600, Seita.5G397200, Seita.5G399700, Seita.5G402600, Seita.5G403400, Seita.5G403800, Seita.5G404200, Seita.5G405800, Seita.5G406300, Seita.5G406400, Seita.5G407400, Seita.5G408100, Seita.5G408300, Seita.5G408800, Seita.5G413200, Seita.5G414000, Seita.5G415300, Seita.5G418300, Seita.5G421000, Seita.5G421400, Seita.5G421600, Seita.5G422300, Seita.5G422700, Seita.5G423800,
Seita.5G424300, Seita.5G425400, Seita.5G426800, Seita.5G427500, Seita.5G427900, Seita.5G428000, Seita.5G428400, Seita.5G428900, Seita.5G429900, Seita.5G430700, Seita.5G431400, Seita.5G431500, Seita.5G432300, Seita.5G432800, Seita.5G433100, Seita.5G433400, Seita.5G433900, Seita.5G434000, Seita.5G436800, Seita.5G437100, Seita.5G437300, Seita.5G438000, Seita.5G438100, Seita.5G438300, Seita.5G438800,
Seita.5G439400, Seita.5G439800, Seita.5G440300, Seita.5G440600, Seita.5G441100, Seita.5G441300, Seita.5G441700, Seita.5G442500, Seita.5G443200, Seita.5G444100, Seita.5G444300, Seita.5G444500, Seita.5G444600, Seita.5G444900, Seita.5G445900, Seita.5G446300, Seita.5G446500, Seita.5G446600, Seita.5G447700, Seita.5G448200, Seita.5G448300, Seita.5G448600, Seita.5G449100, Seita.5G449900, Seita.5G450100,
Seita.5G450200, Seita.5G450300, Seita.5G451000, Seita.5G451100, Seita.5G451400, Seita.5G453000, Seita.5G453100, Seita.5G453800, Seita.5G453900, Seita.5G454600, Seita.5G454900, Seita.5G456900, Seita.5G457600, Seita.5G458300, Seita.5G458600, Seita.5G459300, Seita.5G460500, Seita.5G460600, Seita.5G460900, Seita.5G461300, Seita.5G461400, Seita.5G462200, Seita.5G463300, Seita.5G465100, Seita.5G465600,
Seita.5G466000, Seita.5G466500, Seita.5G466800, Seita.5G467100, Seita.5G467200, Seita.5G467800, Seita.5G468100, Seita.5G468300, Seita.5G468400, Seita.5G468600, Seita.5G468700, Seita.5G468800, Seita.5G469200, Seita.5G469300, Seita.5G469900, Seita.5G470200, Seita.5G470300, Seita.5G470400, Seita.5G471100, Seita.6G000200, Seita.6G000600, Seita.6G000800, Seita.6G001100, Seita.6G001300, Seita.6G001700,
Seita.6G001800, Seita.6G002000, Seita.6G002200, Seita.6G002300, Seita.6G003000, Seita.6G003300, Seita.6G004200, Seita.6G005000, Seita.6G005500, Seita.6G005900, Seita.6G006000, Seita.6G006100, Seita.6G007000, Seita.6G007200, Seita.6G007500, Seita.6G007600, Seita.6G007800, Seita.6G009100, Seita.6G009500, Seita.6G009800, Seita.6G010400, Seita.6G011100, Seita.6G012800, Seita.6G012900, Seita.6G013200,
Seita.6G013400, Seita.6G013700, Seita.6G014600, Seita.6G014800, Seita.6G015600, Seita.6G015700, Seita.6G015800, Seita.6G015900, Seita.6G016000, Seita.6G016100, Seita.6G016200, Seita.6G016300, Seita.6G016500, Seita.6G017000, Seita.6G017100, Seita.6G017500, Seita.6G018300, Seita.6G018800, Seita.6G020100, Seita.6G020300, Seita.6G021000, Seita.6G021200, Seita.6G021500, Seita.6G021700, Seita.6G021800,
Seita.6G022000, Seita.6G022200, Seita.6G022700, Seita.6G023900, Seita.6G024800, Seita.6G025700, Seita.6G026000, Seita.6G027400, Seita.6G027500, Seita.6G027800, Seita.6G028000, Seita.6G028200, Seita.6G028600, Seita.6G028700, Seita.6G028900, Seita.6G029100, Seita.6G029300, Seita.6G029600, Seita.6G030200, Seita.6G030400, Seita.6G030800, Seita.6G031000, Seita.6G031200, Seita.6G032300, Seita.6G032600,
Seita.6G033100, Seita.6G033600, Seita.6G033800, Seita.6G034900, Seita.6G036000, Seita.6G036200, Seita.6G036400, Seita.6G036500, Seita.6G036600, Seita.6G037000, Seita.6G037700, Seita.6G038100, Seita.6G038200, Seita.6G039900, Seita.6G042600, Seita.6G043400, Seita.6G044200, Seita.6G045000, Seita.6G045800, Seita.6G047000, Seita.6G047100, Seita.6G047400, Seita.6G047900, Seita.6G048000, Seita.6G048500,
Seita.6G048900, Seita.6G049200, Seita.6G049500, Seita.6G050500, Seita.6G050600, Seita.6G050900, Seita.6G051100, Seita.6G052200, Seita.6G052400, Seita.6G052500, Seita.6G054400, Seita.6G055100, Seita.6G055400, Seita.6G055900, Seita.6G056800, Seita.6G057100, Seita.6G057300, Seita.6G057500, Seita.6G057600, Seita.6G058100, Seita.6G058300, Seita.6G059700, Seita.6G061100, Seita.6G061700, Seita.6G062600,
Seita.6G063100, Seita.6G063600, Seita.6G064400, Seita.6G065500, Seita.6G065700, Seita.6G067100, Seita.6G068700, Seita.6G068900, Seita.6G069200, Seita.6G070800, Seita.6G071900, Seita.6G072700, Seita.6G073100, Seita.6G073900, Seita.6G074200, Seita.6G074900, Seita.6G075300, Seita.6G075600, Seita.6G075700, Seita.6G075800, Seita.6G076200, Seita.6G076800, Seita.6G077000, Seita.6G078100, Seita.6G078600,
Seita.6G079200, Seita.6G081700, Seita.6G082500, Seita.6G083900, Seita.6G084100, Seita.6G084200, Seita.6G084300, Seita.6G085400, Seita.6G085800, Seita.6G086800, Seita.6G087000, Seita.6G087200, Seita.6G087900, Seita.6G088700, Seita.6G090600, Seita.6G091000, Seita.6G091500, Seita.6G092300, Seita.6G095400, Seita.6G096800, Seita.6G097300, Seita.6G098500, Seita.6G100100, Seita.6G100800, Seita.6G101700,
Seita.6G101900, Seita.6G102500, Seita.6G103400, Seita.6G103500, Seita.6G103600, Seita.6G103800, Seita.6G104300, Seita.6G105400, Seita.6G108000, Seita.6G108200, Seita.6G108400, Seita.6G108700, Seita.6G109000, Seita.6G110600, Seita.6G111700, Seita.6G112500, Seita.6G112700, Seita.6G113500, Seita.6G113700, Seita.6G115000, Seita.6G115800, Seita.6G117700, Seita.6G118400, Seita.6G118800, Seita.6G119500,
Seita.6G121100, Seita.6G121300, Seita.6G121700, Seita.6G121900, Seita.6G122600, Seita.6G123600, Seita.6G123800, Seita.6G124200, Seita.6G124800, Seita.6G124900, Seita.6G126200, Seita.6G126400, Seita.6G126900, Seita.6G127200, Seita.6G127600, Seita.6G127700, Seita.6G128500, Seita.6G128700, Seita.6G129200, Seita.6G129300, Seita.6G129500, Seita.6G129900, Seita.6G130100, Seita.6G131000, Seita.6G133200,
Seita.6G133900, Seita.6G134000, Seita.6G134500, Seita.6G135000, Seita.6G135300, Seita.6G135600, Seita.6G135900, Seita.6G137200, Seita.6G137400, Seita.6G138200, Seita.6G138800, Seita.6G139100, Seita.6G140900, Seita.6G141100, Seita.6G142700, Seita.6G142900, Seita.6G143400, Seita.6G144300, Seita.6G145600, Seita.6G147100, Seita.6G149200, Seita.6G149500, Seita.6G150300, Seita.6G150700, Seita.6G151800,
Seita.6G151900, Seita.6G152500, Seita.6G152700, Seita.6G153000, Seita.6G153200, Seita.6G153600, Seita.6G154200, Seita.6G155200, Seita.6G155300, Seita.6G155800, Seita.6G156200, Seita.6G157200, Seita.6G157300, Seita.6G157400, Seita.6G157500, Seita.6G157800, Seita.6G158200, Seita.6G159800, Seita.6G160500, Seita.6G161200, Seita.6G163100, Seita.6G164400, Seita.6G165700, Seita.6G166400, Seita.6G168100,
Seita.6G169900, Seita.6G171200, Seita.6G172400, Seita.6G173500, Seita.6G173700, Seita.6G174700, Seita.6G174900, Seita.6G175300, Seita.6G177100, Seita.6G177200, Seita.6G177800, Seita.6G178400, Seita.6G179000, Seita.6G181300, Seita.6G184000, Seita.6G185400, Seita.6G185500, Seita.6G185600, Seita.6G185900, Seita.6G186000, Seita.6G187300, Seita.6G188300, Seita.6G189300, Seita.6G190200, Seita.6G190800,
Seita.6G190900, Seita.6G191200, Seita.6G192000, Seita.6G192300, Seita.6G192600, Seita.6G192900, Seita.6G193100, Seita.6G193400, Seita.6G193500, Seita.6G193600, Seita.6G194400, Seita.6G194600, Seita.6G194700, Seita.6G194800, Seita.6G195100, Seita.6G195500, Seita.6G195600, Seita.6G195700, Seita.6G196000, Seita.6G196300, Seita.6G197500, Seita.6G197700, Seita.6G200100, Seita.6G200300, Seita.6G200600,
Seita.6G201100, Seita.6G202800, Seita.6G202900, Seita.6G203100, Seita.6G203300, Seita.6G203400, Seita.6G203700, Seita.6G203800, Seita.6G204100, Seita.6G205100, Seita.6G205200, Seita.6G205600, Seita.6G206100, Seita.6G206400, Seita.6G207100, Seita.6G209100, Seita.6G209500, Seita.6G209900, Seita.6G210600, Seita.6G211100, Seita.6G211700, Seita.6G211900, Seita.6G212100, Seita.6G213100, Seita.6G213500,
Seita.6G213600, Seita.6G214200, Seita.6G214400, Seita.6G214800, Seita.6G215500, Seita.6G215700, Seita.6G217000, Seita.6G217300, Seita.6G219000, Seita.6G219100, Seita.6G219300, Seita.6G219500, Seita.6G219800, Seita.6G220200, Seita.6G220400, Seita.6G221900, Seita.6G222100, Seita.6G222300, Seita.6G222700, Seita.6G223500, Seita.6G224600, Seita.6G225300, Seita.6G225400, Seita.6G226200, Seita.6G226400,
Seita.6G226700, Seita.6G227800, Seita.6G227900, Seita.6G228000, Seita.6G228300, Seita.6G229400, Seita.6G230100, Seita.6G230200, Seita.6G230700, Seita.6G231100, Seita.6G232600, Seita.6G233100, Seita.6G233300, Seita.6G233500, Seita.6G234000, Seita.6G234300, Seita.6G234500, Seita.6G234600, Seita.6G234900, Seita.6G235100, Seita.6G235200, Seita.6G235900, Seita.6G236200, Seita.6G236300, Seita.6G236600,
Seita.6G238500, Seita.6G238700, Seita.6G240700, Seita.6G243400, Seita.6G244100, Seita.6G244300, Seita.6G245200, Seita.6G245900, Seita.6G246000, Seita.6G249400, Seita.6G249800, Seita.6G250800, Seita.6G251200, Seita.6G251300, Seita.6G251600, Seita.6G252200, Seita.6G252300, Seita.6G252400, Seita.6G252500, Seita.6G253700, Seita.6G254100, Seita.6G254200, Seita.6G254300, Seita.6G254400, Seita.6G254900,
Seita.6G255000, Seita.6G255200, Seita.6G255300, Seita.6G255500, Seita.7G001200, Seita.7G001300, Seita.7G002200, Seita.7G002300, Seita.7G002800, Seita.7G003000, Seita.7G003200, Seita.7G003500, Seita.7G003600, Seita.7G003900, Seita.7G004000, Seita.7G004200, Seita.7G004300, Seita.7G004400, Seita.7G005500, Seita.7G005600, Seita.7G005900, Seita.7G006000, Seita.7G006100, Seita.7G007100, Seita.7G007600,
Seita.7G007700, Seita.7G007900, Seita.7G008200, Seita.7G008300, Seita.7G008500, Seita.7G009200, Seita.7G009300, Seita.7G009400, Seita.7G010300, Seita.7G011500, Seita.7G011600, Seita.7G011900, Seita.7G012400, Seita.7G012700, Seita.7G013100, Seita.7G013700, Seita.7G014600, Seita.7G015500, Seita.7G015700, Seita.7G015800, Seita.7G016000, Seita.7G016400, Seita.7G016800, Seita.7G016900, Seita.7G018000,
Seita.7G018200, Seita.7G019700, Seita.7G019800, Seita.7G019900, Seita.7G021100, Seita.7G021600, Seita.7G023300, Seita.7G023700, Seita.7G024500, Seita.7G025700, Seita.7G025800, Seita.7G026300, Seita.7G026800, Seita.7G028100, Seita.7G031100, Seita.7G032100, Seita.7G032400, Seita.7G032500, Seita.7G033300, Seita.7G033500, Seita.7G035300, Seita.7G036500, Seita.7G038900, Seita.7G039100, Seita.7G039500
